Organism: Utricularia gibba
Source: MapMan bin assignment (PLAZA 5.0)

Genes assigned to this bin (3):
- unitig_744.g24630
- unitig_27.g25024
- unitig_22.g6694

MapMan bin: Phytohormone action > brassinosteroid > perception and signal transduction > protein phosphatase (BSU/BSL)
Identifier: 11.3.2.2
Parent bin: Phytohormone action > brassinosteroid > perception and signal transduction
